Organism: Vreelandella nigrificans. Proteins placed by automatic annotation (unreviewed entries).

Sub-pathway: acetyl-CoA from acetate
Step 1 of 2: acetate kinase (EC 2.7.2.1). Genes: ackA (CPA45_11345, A0A2A4HLJ5), ackA (CPA45_01530, A0A2A4HTN1)
  acetate + ATP = acetyl phosphate + ADP [RHEA:11352]
Step 2 of 2: phosphate acetyltransferase (EC 2.3.1.8). Genes: CPA45_11350 (A0A2A4HMJ3)
  acetyl-CoA + phosphate = acetyl phosphate + CoA [RHEA:19521]

Pathway: acetyl-CoA biosynthesis (metabolic intermediate biosynthesis) in Vreelandella nigrificans.
